A KEGG organism pathway
Organism: Lactobacillus taiwanensis (Prokaryotes > Bacteria > Bacilli > Lactobacillus)
Derived from the reference map by orthology, which does not show that the pathway is active here.

Reactions:
- D-Glucose 1-phosphate => UDP-glucose. UTP + D-Glucose 1-phosphate <=> Diphosphate + UDP-glucose (R00289, EC 2.7.7.9). Catalysed by UTP--glucose-1-phosphate uridylyltransferase: galU (H1A07_03200).
- D-Glucose 1-phosphate <=> D-Glucose 6-phosphate (R08639, EC 5.4.2.2). Catalysed by phosphoglucomutase: H1A07_06605.
- beta-D-Glucose 1-phosphate <=> D-Glucose 6-phosphate (R11310, EC 5.4.2.6). Catalysed by beta-phosphoglucomutase: pgmB (H1A07_01160).
- D-Glucose 6-phosphate <=> D-Fructose 6-phosphate (R00771, EC 5.3.1.9). Catalysed by glucose-6-phosphate isomerase: H1A07_06045.
- alpha,alpha'-Trehalose 6-phosphate => D-Glucose + D-Glucose 6-phosphate. H2O + alpha,alpha'-Trehalose 6-phosphate <=> D-Glucose + D-Glucose 6-phosphate (R00837, EC 3.2.1.93). Catalysed by trehalose-6-phosphate hydrolase: treC (H1A07_02885).
- alpha,alpha-Trehalose => alpha,alpha'-Trehalose 6-phosphate. alpha,alpha-Trehalose + Protein N(pi)-phospho-L-histidine <=> alpha,alpha'-Trehalose 6-phosphate + Protein histidine (R02780, EC 2.7.1.201). Catalysed by sugar PTS system EIIA component: H1A07_04280.
- Cellobiose => 6-Phospho-beta-D-glucosyl-(1,4)-D-glucose. Protein N(pi)-phospho-L-histidine + Cellobiose <=> Protein histidine + 6-Phospho-beta-D-glucosyl-(1,4)-D-glucose (R11172, EC 2.7.1.205). Catalysed by cellobiose PTS system EIIA component: H1A07_01035; cellobiose PTS system EIIB component: H1A07_01045; cellobiose PTS system EIIC component: celB (H1A07_01010), H1A07_01050, H1A07_03165, H1A07_08835.
- 6-Phospho-beta-D-glucosyl-(1,4)-D-glucose => D-Glucose 6-phosphate + D-Glucose. 6-Phospho-beta-D-glucosyl-(1,4)-D-glucose + H2O <=> D-Glucose + D-Glucose 6-phosphate (R00839, EC 3.2.1.86). Catalysed by 6-phospho-beta-glucosidase: H1A07_01000, H1A07_01025, H1A07_01055.
- Starch <=> Dextrin + Maltose (R02112, EC 3.2.1.133). Catalysed by cyclomaltodextrinase / maltogenic alpha-amylase / neopullulanase: H1A07_01150.
- Maltose => D-Glucose. Maltose + H2O <=> 2 D-Glucose (R00028, EC 3.2.1.20). Catalysed by alpha-glucosidase: H1A07_01145, H1A07_08400.
- Maltose => D-Glucose + beta-D-Glucose 1-phosphate. Maltose + Orthophosphate <=> D-Glucose + beta-D-Glucose 1-phosphate (R01555, EC 2.4.1.8). Catalysed by maltose phosphorylase: H1A07_01155.
- Maltose => Maltose 6'-phosphate. Protein N(pi)-phospho-L-histidine + Maltose <=> Protein histidine + Maltose 6'-phosphate (R04111, EC 2.7.1.208). Catalysed by sugar PTS system EIIA component: H1A07_04280.
- Cyclomaltodextrin => Maltodextrin. Cyclomaltodextrin + H2O <=> Maltodextrin (R03122, EC 3.2.1.54). Catalysed by cyclomaltodextrinase / maltogenic alpha-amylase / neopullulanase: H1A07_01150.
- Maltodextrin => Maltose. Maltodextrin + H2O <=> Maltose (R11262, EC 3.2.1.133). Catalysed by cyclomaltodextrinase / maltogenic alpha-amylase / neopullulanase: H1A07_01150.
- Sucrose => D-Glucose + D-Fructose. Sucrose + H2O <=> D-Fructose + D-Glucose (R00801, EC 3.2.1.20, 3.2.1.26). Catalysed by alpha-glucosidase: H1A07_01145, H1A07_08400; beta-fructofuranosidase: H1A07_08645.
- D-Fructose => D-Fructose 6-phosphate. ATP + D-Fructose <=> ADP + D-Fructose 6-phosphate (R00760, EC 2.7.1.4). Catalysed by fructokinase: H1A07_00070.
- Sucrose => Sucrose 6-phosphate. Sucrose + Protein N(pi)-phospho-L-histidine <=> Sucrose 6-phosphate + Protein histidine (R00811, EC 2.7.1.211). Catalysed by sucrose PTS system EIIBCA or EIIBC component: H1A07_08640.
- Sucrose 6-phosphate => D-Fructose + D-Glucose 6-phosphate. Sucrose 6-phosphate + H2O <=> D-Fructose + D-Glucose 6-phosphate (R03921, EC 3.2.1.26). Catalysed by beta-fructofuranosidase: H1A07_08645.
- Sucrose => (2,1-beta-D-Fructosyl)n + D-Glucose. Sucrose + (2,1-beta-D-Fructosyl)n <=> D-Glucose + (2,1-beta-D-Fructosyl)n (R04194, EC 2.4.1.9). Catalysed by inulosucrase: H1A07_06090.
- Levan <=> Levanbiose (R11311, EC 3.2.1.65). Catalysed by levanase: H1A07_09695.

Name of this pathway: Starch and sucrose metabolism - Lactobacillus taiwanensis
KEGG pathway lta00500
Class: Metabolism > Carbohydrate metabolism
